Organism: Durio zibethinus
Source: MapMan bin assignment (PLAZA 5.0)

Subunit 1 (1):
Duzib114G0608

Subunit 2 (1):
Duzib168G0339

MapMan bin: RNA biosynthesis > DNA-dependent RNA polymerase (Pol) complexes > Pol V catalytic components
Identifier: 15.1.5
Parent bin: RNA biosynthesis > DNA-dependent RNA polymerase (Pol) complexes
Child terms with annotated genes: RNA biosynthesis > DNA-dependent RNA polymerase (Pol) complexes > Pol V catalytic components > subunit 1 (1); RNA biosynthesis > DNA-dependent RNA polymerase (Pol) complexes > Pol V catalytic components > subunit 2 (1)
